# Lipid metabolism > fatty acid biosynthesis > endoplasmic reticulum-localized fatty acid elongase (FAE) system > fatty acid elongation complex > 3-hydroxyacyl-CoA dehydratase (HCD)

Organism: Musa acuminata
Source: MapMan bin assignment (PLAZA 5.0)

Genes assigned to this bin (2):
- Ma07_g15080
- Ma10_g22730

Identifier: 5.1.6.1.2
Parent bin: Lipid metabolism > fatty acid biosynthesis > endoplasmic reticulum-localized fatty acid elongase (FAE) system > fatty acid elongation complex
